Organism: Rattus norvegicus (translated from human by orthology)

Regulation collected from pathway and interaction resources:
1. A0A0G2JSI8 regulates transcription of [this gene product] [HTRIdb; PMID 20610535]
2. Foxp3 regulates transcription of [this gene product] [HTRIdb; PMID 20554955]

Target: Smim19
Identifier: F1LVG4